RNA processing > pre-mRNA splicing > spliceosome-associated non-snRNP factor activities > SMU splicing factor complex
Chara braunii, MapMan bin assignment (PLAZA 5.0)

Identifier: 16.2.6.10
Parent bin: RNA processing > pre-mRNA splicing > spliceosome-associated non-snRNP factor activities
Child terms with annotated genes: RNA processing > pre-mRNA splicing > spliceosome-associated non-snRNP factor activities > SMU splicing factor complex > component SMU1 (1); RNA processing > pre-mRNA splicing > spliceosome-associated non-snRNP factor activities > SMU splicing factor complex > component SMU2 (1)

RNA processing > pre-mRNA splicing > spliceosome-associated non-snRNP factor activities > SMU splicing factor complex > component SMU1 (1):
CBR_g5735

RNA processing > pre-mRNA splicing > spliceosome-associated non-snRNP factor activities > SMU splicing factor complex > component SMU2 (1):
CBR_g41264
